One subsystem of Path2Models BMID000000141357, a genome-scale metabolic model of Methylovorus sp. (strain MP688): 2 reactions and 3 genes.
The model assigns no subsystems; reactions are grouped by the KEGG pathway of their KEGG reaction, so a group may be only a fragment of its pathway. Arrows are two-way because the pipeline did not curate directions.

1. acetaldehyde:NAD+ oxidoreductase (CoA-acetylating), EC 1.2.1.10
   H(+) + NADH(2-) + acetyl-CoA(4-) ⇌ CoA + acetaldehyde + NAD(+)  (intracellular)
   Genes: MetaCyc_GHJT_131_MONOMER or MetaCyc_GHJT_1244_MONOMER

2. R03966, EC 5.3.2.-, 5.3.2.6
   (3E)-2-oxohex-3-enedioate ⇌ (3E)-2-oxohex-3-enedioate  (intracellular)
   Genes: MPQ_1047

Subsystem: Benzoate degradation